RNA biosynthesis > organelle machinery > RNA polymerase activities > plastid-encoded RNA polymerase (PEP) complex > regulatory co-factor components > component TAC9
Helianthus annuus, MapMan bin assignment (PLAZA 5.0)

Identifier: 15.6.1.2.3.3
Parent bin: RNA biosynthesis > organelle machinery > RNA polymerase activities > plastid-encoded RNA polymerase (PEP) complex > regulatory co-factor components

Genes assigned to this bin (1):
- HanXRQChr05g0142011
